A KEGG organism pathway
Organism: Polynucleobacter paludilacus (Prokaryotes > Bacteria > Betaproteobacteria > Polynucleobacter)
Derived from the reference map by orthology, which does not show that the pathway is active here.

[Reaction sequence 1]
1. D-Fructose 6-phosphate => D-Glucosamine 6-phosphate. L-Glutamine + D-Fructose 6-phosphate <=> L-Glutamate + D-Glucosamine 6-phosphate (R00768, EC 2.6.1.16). Catalysed by glutamine---fructose-6-phosphate transaminase (isomerizing): glmS (AOC06_08315).
2. D-Glucosamine 6-phosphate <=> alpha-D-Glucosamine 1-phosphate. alpha-D-Glucosamine 1-phosphate <=> D-Glucosamine 6-phosphate (R02060, EC 5.4.2.10). Catalysed by phosphoglucosamine mutase: glmM (AOC06_05350).
3. alpha-D-Glucosamine 1-phosphate => N-Acetyl-alpha-D-glucosamine 1-phosphate. Acetyl-CoA + alpha-D-Glucosamine 1-phosphate <=> CoA + N-Acetyl-alpha-D-glucosamine 1-phosphate (R05332, EC 2.3.1.157). Catalysed by bifunctional UDP-N-acetylglucosamine pyrophosphorylase / glucosamine-1-phosphate N-acetyltransferase: glmU (AOC06_08320).
4. N-Acetyl-alpha-D-glucosamine 1-phosphate => UDP-N-acetyl-alpha-D-glucosamine. UTP + N-Acetyl-alpha-D-glucosamine 1-phosphate <=> Diphosphate + UDP-N-acetyl-alpha-D-glucosamine (R00416, EC 2.7.7.23). Catalysed by bifunctional UDP-N-acetylglucosamine pyrophosphorylase / glucosamine-1-phosphate N-acetyltransferase: glmU.
5. UDP-N-acetyl-alpha-D-glucosamine => UDP-N-acetyl-3-(1-carboxyvinyl)-D-glucosamine. Phosphoenolpyruvate + UDP-N-acetyl-alpha-D-glucosamine <=> UDP-N-acetyl-3-(1-carboxyvinyl)-D-glucosamine + Orthophosphate (R00660, EC 2.5.1.7). Catalysed by UDP-N-acetylglucosamine 1-carboxyvinyltransferase: murA (AOC06_00560).
6. UDP-N-acetyl-3-(1-carboxyvinyl)-D-glucosamine => UDP-N-acetylmuramate. UDP-N-acetylmuramate + NAD+ <=> UDP-N-acetyl-3-(1-carboxyvinyl)-D-glucosamine + NADH + H+ (R03191, EC 1.3.1.98). Catalysed by UDP-N-acetylmuramate dehydrogenase: murB (AOC06_01510). Alternatively: UDP-N-acetylmuramate + NADP+ <=> UDP-N-acetyl-3-(1-carboxyvinyl)-D-glucosamine + NADPH + H+ (R03192, EC 1.3.1.98). Catalysed by UDP-N-acetylmuramate dehydrogenase: murB.

[Reaction sequence 2]
1. 1,6-Anhydro-N-acetyl-beta-muramate => N-Acetylmuramic acid 6-phosphate. ATP + 1,6-Anhydro-N-acetyl-beta-muramate + H2O <=> ADP + N-Acetylmuramic acid 6-phosphate (R12755, EC 2.7.1.170). Catalysed by anhydro-N-acetylmuramic acid kinase: AOC06_07780.
2. N-Acetylmuramic acid 6-phosphate => N-Acetylmuramate. N-Acetylmuramic acid 6-phosphate + H2O <=> N-Acetylmuramate + Orthophosphate (R11785, EC 3.1.3.105). Catalysed by N-acetyl-D-muramate 6-phosphate phosphatase: AOC06_06610.
3. N-Acetylmuramate => N-Acetylmuramic acid alpha-1-phosphate. N-Acetylmuramate + ATP <=> N-Acetylmuramic acid alpha-1-phosphate + ADP (R11024, EC 2.7.1.221). Catalysed by N-acetylmuramate 1-kinase: AOC06_07725.
4. N-Acetylmuramic acid alpha-1-phosphate => UDP-N-acetylmuramate. N-Acetylmuramic acid alpha-1-phosphate + UTP <=> UDP-N-acetylmuramate + Diphosphate (R11025, EC 2.7.7.99). Catalysed by N-acetyl-alpha-D-muramate 1-phosphate uridylyltransferase: AOC06_07730.

[Reaction sequence 3]
1. D-Fructose 6-phosphate <=> D-Mannose 6-phosphate. D-Mannose 6-phosphate <=> D-Fructose 6-phosphate (R00772, EC 5.3.1.8). Catalysed by mannose-1-phosphate guanylyltransferase / mannose-6-phosphate isomerase: AOC06_01580.
2. D-Mannose 6-phosphate <=> D-Mannose 1-phosphate (R01818, EC 5.4.2.8). Catalysed by phosphomannomutase / phosphoglucomutase: AOC06_05710.
3. D-Mannose 1-phosphate <=> GDP-mannose. GTP + D-Mannose 1-phosphate <=> Diphosphate + GDP-mannose (R00885, EC 2.7.7.13). Catalysed by mannose-1-phosphate guanylyltransferase / mannose-6-phosphate isomerase: AOC06_01580.

[Reaction sequence 4 (genes listed for only part of it)]
1. alpha-D-Glucose => alpha-D-Glucose 6-phosphate. Reaction R01786 or R02189. No gene is listed for this step.
2. alpha-D-Glucose 6-phosphate <=> D-Glucose 1-phosphate. D-Glucose 1-phosphate <=> alpha-D-Glucose 6-phosphate (R00959, EC 5.4.2.2). Catalysed by phosphomannomutase / phosphoglucomutase: AOC06_05710.
3. D-Glucose 1-phosphate <=> UDP-glucose. UTP + D-Glucose 1-phosphate <=> Diphosphate + UDP-glucose (R00289, EC 2.7.7.9). Catalysed by UTP--glucose-1-phosphate uridylyltransferase: galU (AOC06_07085).

[Reaction sequence 5 (genes listed for only part of it)]
1. UDP-glucose => UDP-glucuronate. UDP-glucose + H2O + 2 NAD+ <=> UDP-glucuronate + 2 NADH + 2 H+ (R00286, EC 1.1.1.22). Catalysed by UDPglucose 6-dehydrogenase: AOC06_06545.
2. UDP-glucuronate => UDP-D-xylose. UDP-glucuronate <=> UDP-D-xylose + CO2 (R01384, EC 4.1.1.35). Catalysed by UDP-glucuronate decarboxylase: AOC06_01360.
3. UDP-D-xylose <=> UDP-L-arabinose. Reaction R01473. No gene is listed for this step.

[Further reactions]
UDP-glucose <=> UDP-alpha-D-galactose (R00291, EC 5.1.3.2). Catalysed by UDP-glucose 4-epimerase: galE (AOC06_01600).
UDP-N-acetyl-alpha-D-glucosamine <=> UDP-N-acetyl-D-mannosamine (R00420, EC 5.1.3.14). Catalysed by UDP-N-acetylglucosamine 2-epimerase (non-hydrolysing): wecB (AOC06_05940).
N-Acetyl-D-glucosamine => N-Acetyl-alpha-D-glucosamine 1-phosphate. N-Acetyl-D-glucosamine + ATP <=> N-Acetyl-alpha-D-glucosamine 1-phosphate + ADP (R08968, EC 2.7.1.162, 2.7.1.-). Catalysed by N-acetylmuramate 1-kinase: AOC06_07725.
Chitobiose => N-Acetyl-D-glucosamine. Chitobiose + H2O <=> 2 N-Acetyl-D-glucosamine (R00022, EC 3.2.1.52). Catalysed by beta-N-acetylhexosaminidase: nagZ (AOC06_06280).
alpha-D-Glucose 6-phosphate <=> beta-D-Fructose 6-phosphate (R02740, EC 5.3.1.9). Catalysed by glucose-6-phosphate isomerase: pgi (AOC06_05695).
alpha-D-Glucose 6-phosphate <=> D-Fructose 6-phosphate (R13199, EC 5.3.1.9). Catalysed by glucose-6-phosphate isomerase: pgi.
D-Glucose 1-phosphate <=> CDP-glucose. CTP + D-Glucose 1-phosphate <=> Diphosphate + CDP-glucose (R00956, EC 2.7.7.33). Catalysed by glucose-1-phosphate cytidylyltransferase: rfbF (AOC06_01705).
D-Mannose => D-Mannose 6-phosphate. Protein N(pi)-phospho-L-histidine + D-Mannose <=> Protein histidine + D-Mannose 6-phosphate (R02630, EC 2.7.1.191). Catalysed by mannose PTS system EIIA component: AOC06_08145.
GDP-L-fucose <=> GDP-4-dehydro-6-deoxy-D-mannose. GDP-L-fucose + NADP+ <=> GDP-4-dehydro-6-deoxy-D-mannose + NADPH + H+ (R05692, EC 1.1.1.271). Catalysed by GDP-L-fucose synthase: AOC06_01590.

[Other genes on the map]
AOC06_06175: glycosyltransferase [K10012; EC 2.4.2.53]
AOC06_06190: polysaccharide deacetylase family protein [K13014; EC 3.5.1.-]
gmd (AOC06_01585): GDP-mannose 4,6-dehydratase [K01711; EC 4.2.1.47]
rfbG (AOC06_01695): CDP-glucose 4,6-dehydratase [K01709; EC 4.2.1.45]
AOC06_07120: CDP-6-deoxy-delta-3,4-glucoseen reductase [K00523; EC 1.17.1.1]

This pathway is Amino sugar and nucleotide sugar metabolism - Polynucleobacter paludilacus.
KEGG pathway ppal00520
Class: Metabolism > Glycan biosynthesis and metabolism

[Modules complete in this genome]
UDP-GlcNAc biosynthesis, prokaryotes, Fru-6P => UDP-GlcNAc (M00909)
UDP-MurNAc biosynthesis, Fru-6P => UDP-MurNAc (M00995)
UDP-MurNAc biosynthesis, anhMurNAc => UDP-MurNAc (M00996)
UDP-Galf biosynthesis, UDP-Glc => UDP-Galf (M01004)
GDP-Man biosynthesis, Fru-6P => GDP-Man (M01000)
